Organism: Homo sapiens

Components:
RARRES1 (Retinoic acid receptor responder protein 1, UniProt P49788)
TPX2 (Targeting protein for Xklp2, UniProt Q9ULW0)

hu.MAP: huMAP3_14609.1
Evidence: machine learning method evidence used in automatic assertion (ECO:0008004)

Complex: Predicted complex RARRES1-TPX2
Complex Portal accession: CPX-14047